Heme O biosynthesis in Deinococcus arenae

Class: Porphyrin-containing compound metabolism. Proteins placed by automatic annotation (unreviewed entries).

Sub-pathway: heme O from protoheme
Step 1 of 1: heme o synthase (EC 2.5.1.141). Genes: ctaB (GCM10008956_33910, A0A8H9GSV0)
  heme b + (2E,6E)-farnesyl diphosphate + H2O = Fe(II)-heme o + diphosphate [RHEA:28070]
